Glycolysis in Chitinibacter bivalviorum 2T18

Genome GCF_013403565.1 (Betaproteobacteria); 10 of 18 orthologous groups present.

- Pgi, Glucose-6-phosphate isomerase (COG0166; EC 5.3.1.9): HQ393_RS00325 (WP_179356895.1, 548 aa)
- PfkA, 6-phosphofructokinase, ATP- or PPi-dependent (COG0205; EC 2.7.1.11;EC 2.7.1.90): HQ393_RS00810 (WP_179356981.1, 416 aa)
- RbsK, 6-phosphofructokinase, ribokinase family (COG0524; EC 2.7.1.11): HQ393_RS12515 (WP_179355496.1, 305 aa), HQ393_RS12755 (WP_179355539.1, 312 aa), HQ393_RS16665 (WP_179356778.1, 308 aa)
- Fba, Fructose bisphosphate aldolase, class II (COG0191; EC 4.1.2.13): HQ393_RS10535 (WP_179355153.1, 353 aa)
- TpiA, Triosephosphate isomerase (COG0149; EC 5.3.1.1): HQ393_RS08925 (WP_179354873.1, 236 aa)
- GapA, Glyceraldehyde-3-phosphate dehydrogenase (COG0057; EC 1.2.1.12): HQ393_RS00355 (WP_179356901.1, 334 aa), HQ393_RS10445 (WP_179355135.1, 334 aa)
- Pgk, 3-phosphoglycerate kinase (COG0126; EC 2.7.2.3): HQ393_RS04410 (WP_179357639.1, 410 aa)
- GpmI, Phosphoglycerate mutase, BPG-independent (COG0696; EC 5.4.2.12): HQ393_RS01070 (WP_179357029.1, 510 aa)
- Eno, Enolase (COG0148; EC 4.2.1.11): HQ393_RS03995 (WP_179357562.1, 431 aa)
- PykF, Pyruvate kinase (COG0469; EC 2.7.1.40): HQ393_RS03290 (WP_179357441.1, 480 aa), HQ393_RS07315 (WP_179358159.1, 479 aa)
Not found in this genome: Glk (COG0837), Hxk (COG5026), OxdD (COG2140), Pfk2 (COG4809), Fba1 (COG3588), FbaB (COG1830), GpmA (COG0588), ApgM (COG3635)
